Organism: Proteus myxofaciens ATCC 19692. Proteins placed by automatic annotation (unreviewed entries).

Sub-pathway: thiamine phosphate from 4-amino-2-methyl-5-diphosphomethylpyrimidine and 4-methyl-5-(2-phosphoethyl)-thiazole
Step 1 of 1: thiamine phosphate synthase (EC 2.5.1.3). Genes: thiE (M983_1390, A0A198G3Y4)
  2-(2-carboxy-4-methylthiazol-5-yl)ethyl phosphate + 4-amino-2-methyl-5-(diphosphooxymethyl)pyrimidine + 2 H(+) = thiamine phosphate + CO2 + diphosphate [RHEA:47848]
  2-[(2R,5Z)-2-carboxy-4-methylthiazol-5(2H)-ylidene]ethyl phosphate + 4-amino-2-methyl-5-(diphosphooxymethyl)pyrimidine + 2 H(+) = thiamine phosphate + CO2 + diphosphate [RHEA:47844]
  4-methyl-5-(2-phosphooxyethyl)-thiazole + 4-amino-2-methyl-5-(diphosphooxymethyl)pyrimidine + H(+) = thiamine phosphate + diphosphate [RHEA:22328]

Sub-pathway: thiamine phosphate from thiamine
Step 1 of 1: thiamine kinase (EC 2.7.1.89). Genes: thiK (M983_2951, A0A198FCB3)
  thiamine + ATP = thiamine phosphate + ADP + H(+) [RHEA:12012]

Sub-pathway: thiamine diphosphate from thiamine phosphate
Step 1 of 1: thiamine-phosphate kinase (EC 2.7.4.16). Genes: thiL (M983_2301, A0A198FLS1)
  thiamine phosphate + ATP = thiamine diphosphate + ADP [RHEA:15913]

Not placed at a step:
Member: tRNA uracil 4-sulfurtransferase (EC 2.8.1.4). Genes: thiI (M983_2314, A0A198FLI8)
  [ThiI sulfur-carrier protein]-S-sulfanyl-L-cysteine + a uridine in tRNA + 2 reduced [2Fe-2S]-[ferredoxin] + ATP + H(+) = [ThiI sulfur-carrier protein]-L-cysteine + a 4-thiouridine in tRNA + 2 oxidized [2Fe-2S]-[ferredoxin] + AMP + diphosphate [RHEA:24176]
  [ThiS sulfur-carrier protein]-C-terminal Gly-Gly-AMP + S-sulfanyl-L-cysteinyl-[cysteine desulfurase] + AH2 = [ThiS sulfur-carrier protein]-C-terminal-Gly-aminoethanethioate + L-cysteinyl-[cysteine desulfurase] + A + AMP + 2 H(+) [RHEA:43340]
Member: phosphomethylpyrimidine synthase (EC 4.1.99.17). Genes: thiC (M983_1389, A0A198G2X6)
  5-amino-1-(5-phospho-beta-D-ribosyl)imidazole + S-adenosyl-L-methionine = 4-amino-2-methyl-5-(phosphooxymethyl)pyrimidine + CO + 5'-deoxyadenosine + formate + L-methionine + 3 H(+) [RHEA:24840]
Member: thiazole synthase (EC 2.8.1.10). Genes: thiG (M983_1393, A0A198G281)
  [ThiS sulfur-carrier protein]-C-terminal-Gly-aminoethanethioate + 2-iminoacetate + 1-deoxy-D-xylulose 5-phosphate = [ThiS sulfur-carrier protein]-C-terminal Gly-Gly + 2-[(2R,5Z)-2-carboxy-4-methylthiazol-5(2H)-ylidene]ethyl phosphate + 2 H2O + H(+) [RHEA:26297]
Other members. Genes: M983_0420 (A0A198GIK9)

Pathway: thiamine diphosphate biosynthesis (cofactor biosynthesis) in Proteus myxofaciens ATCC 19692.
